A0A8I5ZRK0
Organism: Rattus norvegicus (translated from human by orthology)
Evidence: text mining, prediction, high-throughput screens or automatic expansion of pathway diagrams; not curated as such by hand
Identifier: A0A8I5ZRK0

Text-mined or predicted regulation:
1. Transcription factors without a cited paper, each regulates transcription of A0A8I5ZRK0: A0A8I5ZMQ8, Ets1 [PAZAR, DoRothEA confidence D]; Nrif1 [ENCODE-proximal]